# Protein homeostasis > proteolysis > metallopeptidase activities > M16 families > peptidase (Nardilysin-like)

Organism: Physcomitrium patens
Source: MapMan bin assignment (PLAZA 5.0)

Genes assigned to this bin (7):
- LOC112279591 (nardilysin-like)
- LOC112282066 (insulin-degrading enzyme-like 1, peroxisomal)
- LOC112282358 (nardilysin-like)
- LOC112287795 (insulin-degrading enzyme-like 1, peroxisomal)
- LOC112293272 (insulin-degrading enzyme-like 1, peroxisomal)
- Pp3c14_4240
- Pp3c14_4243

Identifier: 19.4.5.4.2
Parent bin: Protein homeostasis > proteolysis > metallopeptidase activities > M16 families
